Heme biosynthesis in Anatilimnocola aggregata ETA A8

Genome GCF_007747655.1 (Planctomycetota); 10 of 14 orthologous groups present.

- GlnS, Glutamyl-tRNA synthetase (COG0008; EC 6.1.1.17): ETAA8_RS01545 (WP_145083894.1, 324 aa), ETAA8_RS22535 (WP_145093646.1, 527 aa)
  tRNA(Glu) + L-glutamate + ATP = L-glutamyl-tRNA(Glu) + AMP + diphosphate
- HemA, Glutamyl-tRNA reductase (COG0373; EC 1.2.1.70): ETAA8_RS04830 (WP_145085679.1, 424 aa)
  (S)-4-amino-5-oxopentanoate + tRNA(Glu) + NADP(+) = L-glutamyl-tRNA(Glu) + NADPH + H(+)
- HemL, Glutamate-1-semialdehyde aminotransferase (COG0001; EC 5.4.3.8): ETAA8_RS20725 (WP_145092723.1, 430 aa), ETAA8_RS23290 (WP_145094070.1, 445 aa), ETAA8_RS33040 (WP_145099336.1, 444 aa)
  (S)-4-amino-5-oxopentanoate = 5-aminolevulinate
- HemB, Delta-aminolevulinic acid dehydratase (porphobilinogen synthase) (COG0113; EC 4.2.1.24): ETAA8_RS02030 (WP_145084153.1, 337 aa)
  2 5-aminolevulinate = porphobilinogen + 2 H2O + H(+)
- HemC, Porphobilinogen deaminase (COG0181; EC 2.5.1.61): ETAA8_RS24380 (WP_145094664.1, 310 aa)
  4 porphobilinogen + H2O = hydroxymethylbilane + 4 NH4(+)
- HemD, Uroporphyrinogen-III synthase (COG1587; EC 4.2.1.75): ETAA8_RS12990 (WP_145088590.1, 509 aa), ETAA8_RS27200 (WP_145096177.1, 640 aa)
  hydroxymethylbilane = uroporphyrinogen III + H2O
- HemE, Uroporphyrinogen-III decarboxylase (COG0407; EC 4.1.1.37): ETAA8_RS27200 (WP_145096177.1, 640 aa)
  uroporphyrinogen III + 4 H(+) = coproporphyrinogen III + 4 CO2
- HemN, Coproporphyrinogen III oxidase, SAM-dependent (COG0635; EC 1.3.98.3): ETAA8_RS03310 (WP_145084839.1, 436 aa), ETAA8_RS31610 (WP_145098574.1, 380 aa)
  coproporphyrinogen III + 2 S-adenosyl-L-methionine = protoporphyrinogen IX + 2 5'-deoxyadenosine + 2 L-methionine + 2 CO2
- HemY, Protoporphyrinogen IX oxidase (COG1232; EC 1.3.3.4): ETAA8_RS11850 (WP_145088222.1, 477 aa), ETAA8_RS20850 (WP_145092792.1, 456 aa), ETAA8_RS28425 (WP_145096837.1, 456 aa), ETAA8_RS32985 (WP_145099302.1, 452 aa)
  protoporphyrinogen IX + 3 O2 = protoporphyrin IX + 3 H2O2
- HemH, Protoheme ferro-lyase (ferrochelatase) (COG0276; EC 4.99.1.1): ETAA8_RS14315 (WP_145089261.1, 348 aa)
Not found in this genome: HemF (COG0408), FldA (COG0716), HemJ (COG1981), CysG2 (COG1648)
